# Ribosome - Planococcus halocryophilus
KEGG pathway phc03010
Organism: Planococcus halocryophilus (Prokaryotes > Bacteria > Bacilli > Planococcus)
The steps and any description are KEGG's general ones. This genome's genes are matched to them by orthology.
Class: Genetic Information Processing > Translation

## Genes
- BBI08_00030: 16S ribosomal RNA [K01977]
- BBI08_00455: 16S ribosomal RNA [K01977]
- BBI08_01530: 16S ribosomal RNA [K01977]
- BBI08_12530: 16S ribosomal RNA [K01977]
- BBI08_12625: 16S ribosomal RNA [K01977]
- BBI08_12880: 16S ribosomal RNA [K01977]
- BBI08_12950: 16S ribosomal RNA [K01977]
- BBI08_13340: 16S ribosomal RNA [K01977]
- BBI08_15275: 16S ribosomal RNA [K01977]
- BBI08_16785: 16S ribosomal RNA [K01977]
- BBI08_00035: 23S ribosomal RNA [K01980]
- BBI08_00470: 23S ribosomal RNA [K01980]
- BBI08_01535: 23S ribosomal RNA [K01980]
- BBI08_12535: 23S ribosomal RNA [K01980]
- BBI08_12630: 23S ribosomal RNA [K01980]
- BBI08_12895: 23S ribosomal RNA [K01980]
- BBI08_12955: 23S ribosomal RNA [K01980]
- BBI08_13345: 23S ribosomal RNA [K01980]
- BBI08_15280: 23S ribosomal RNA [K01980]
- BBI08_16790: 23S ribosomal RNA [K01980]
- rrf (BBI08_00040): 5S ribosomal RNA [K01985]
- rrf (BBI08_00475): 5S ribosomal RNA [K01985]
- rrf (BBI08_01540): 5S ribosomal RNA [K01985]
- rrf (BBI08_12540): 5S ribosomal RNA [K01985]
- rrf (BBI08_12635): 5S ribosomal RNA [K01985]
- rrf (BBI08_12900): 5S ribosomal RNA [K01985]
- rrf (BBI08_12960): 5S ribosomal RNA [K01985]
- rrf (BBI08_13350): 5S ribosomal RNA [K01985]
- rrf (BBI08_15285): 5S ribosomal RNA [K01985]
- rrf (BBI08_16795): 5S ribosomal RNA [K01985]
- BBI08_05915: 30S ribosomal protein S1 [K02945]
- BBI08_06710: 30S ribosomal protein S2 [K02967]
- BBI08_13190: 30S ribosomal protein S3 [K02982]
- BBI08_02095: 30S ribosomal protein S4 [K02986]
- BBI08_13245: 30S ribosomal protein S5 [K02988]
- BBI08_12415: 30S ribosomal protein S6 [K02990]
- BBI08_13095: 30S ribosomal protein S7 [K02992]
- BBI08_13230: 30S ribosomal protein S8 [K02994]
- BBI08_13325: 30S ribosomal protein S9 [K02996]
- BBI08_13155: 30S ribosomal protein S10 [K02946]
- BBI08_13285: 30S ribosomal protein S11 [K02948]
- BBI08_13090: 30S ribosomal protein S12 [K02950]
- BBI08_13280: 30S ribosomal protein S13 [K02952]
- BBI08_11045: 30S ribosomal protein S14 [K02954]
- rpsN (BBI08_13225): 30S ribosomal protein S14 [K02954]
- BBI08_06615: 30S ribosomal protein S15 [K02956]
- BBI08_06800: 30S ribosomal protein S16 [K02959]
- BBI08_13205: 30S ribosomal protein S17 [K02961]
- BBI08_12405: 30S ribosomal protein S18 [K02963]
- BBI08_13180: 30S ribosomal protein S19 [K02965]
- BBI08_03025: 30S ribosomal protein S20 [K02968]
- BBI08_03075: 30S ribosomal protein S21 [K02970]
- BBI08_13055: 50S ribosomal protein L1 [K02863]
- BBI08_13175: 50S ribosomal protein L2 [K02886]
- BBI08_13160: 50S ribosomal protein L3 [K02906]
- BBI08_13165: 50S ribosomal protein L4 [K02926]
- BBI08_13220: 50S ribosomal protein L5 [K02931]
- BBI08_13235: 50S ribosomal protein L6 [K02933]
- BBI08_13085: ribosomal protein L7Ae-like protein [K07590]
- BBI08_12390: 50S ribosomal protein L9 [K02939]
- BBI08_13060: 50S ribosomal protein L10 [K02864]
- BBI08_13050: 50S ribosomal protein L11 [K02867]
- BBI08_13065: 50S ribosomal protein L7/L12 [K02935]
- BBI08_13320: 50S ribosomal protein L13 [K02871]
- BBI08_13210: 50S ribosomal protein L14 [K02874]
- BBI08_13255: 50S ribosomal protein L15 [K02876]
- BBI08_13195: 50S ribosomal protein L16 [K02878]
- BBI08_13295: 50S ribosomal protein L17 [K02879]
- BBI08_13240: 50S ribosomal protein L18 [K02881]
- BBI08_06780: 50S ribosomal protein L19 [K02884]
- BBI08_02365: 50S ribosomal protein L20 [K02887]
- BBI08_02740: 50S ribosomal protein L21 [K02888]
- BBI08_13185: 50S ribosomal protein L22 [K02890]
- BBI08_13170: 50S ribosomal protein L23 [K02892]
- BBI08_13215: 50S ribosomal protein L24 [K02895]
- BBI08_12760: 50S ribosomal protein L25/general stress protein Ctc [K02897]
- BBI08_02750: 50S ribosomal protein L27 [K02899]
- BBI08_06880: 50S ribosomal protein L28 [K02902]
- BBI08_13200: 50S ribosomal protein L29 [K02904]
- BBI08_13250: 50S ribosomal protein L30 [K02907]
- BBI08_09300: 50S ribosomal protein L31 [K02909]
- BBI08_07175: 50S ribosomal protein L32 [K02911]
- BBI08_03280: 50S ribosomal protein L33 [K02913]
- BBI08_11050: 50S ribosomal protein L33 [K02913]
- BBI08_12495: 50S ribosomal protein L34 [K02914]
- BBI08_02360: 50S ribosomal protein L35 [K02916]
- BBI08_13275: 50S ribosomal protein L36 [K02919]
